(R)-mevalonate biosynthesis in Gossypium davidsonii

Class: Metabolic intermediate biosynthesis. Proteins placed by automatic annotation (unreviewed entries).

Sub-pathway: (R)-mevalonate from acetyl-CoA
Step 2 of 3: hydroxymethylglutaryl-CoA synthase (EC 2.3.3.10). Genes: Godav_021629 (A0A7J8R6Z9), Godav_012210 (A0A7J8RCN5), Godav_007234 (A0A7J8S7W4)
  acetoacetyl-CoA + acetyl-CoA + H2O = (3S)-3-hydroxy-3-methylglutaryl-CoA + CoA + H(+) [RHEA:10188]
Step 3 of 3: hydroxymethylglutaryl-CoA reductase (NADPH) (EC 1.1.1.34). Genes: Godav_018597 (A0A7J8QXQ3), Godav_019521 (A0A7J8R017), Godav_003001 (A0A7J8SXY4), Godav_000114 (A0A7J8TC21)
  (R)-mevalonate + 2 NADP(+) + CoA = (3S)-3-hydroxy-3-methylglutaryl-CoA + 2 NADPH + 2 H(+) [RHEA:15989]

Not placed at a step:
Other members. Genes: Godav_013669 (A0A7J8RIJ1), Godav_000580 (A0A7J8T1U3)
